Other Amino Acid Metabolism in Rhodococcus maanshanensis NBRC 100610
Subsystem of EMBL GEMs Rhodococcus maanshanensis NBRC 100610, a genome-scale metabolic model of Rhodococcus maanshanensis NBRC 100610. It holds 4 reactions and 3 genes.
The model file names no subsystems; reactions are grouped by the subsystem or pathway that their identifiers have in BiGG, VMH, KEGG or MetaCyc, so a group may be only a fragment of its pathway.

1. Amidase, EC 3.5.1.4
   H2O + Acetamide => Acetate + Ammonium  (cytosol)
   Genes: WP_072753895.1

2. Choline dehydrogenase, EC 1.1.1.1
   Choline + Nicotinamide adenine dinucleotide => Betaine aldehyde + H+ + Nicotinamide adenine dinucleotide - reduced  (cytosol)
   Genes: WP_072754363.1

3. D amino acid oxidase, EC 1.4.3.3
   D-Alanine + H2O + O2 => Hydrogen peroxide + Ammonium + Pyruvate  (cytosol)
   Genes: WP_072750984.1

4. NH4OH dissociation
   H+ + Ammonium hydroxide <=> H2O + Ammonium  (cytosol)

Genes: WP_072753895.1, WP_072754363.1, WP_072750984.1